plasmalogen biosynthesis I (aerobic) in Saccharina latissima
Subsystem of 16bestgem Saccharina latissima FEMALE, a genome-scale metabolic model of Saccharina latissima. It holds 11 reactions and 26 genes.

reaction | equation | compartment | EC | gene rule | PMID
acyl-CoA:glycerone-phosphate O-acyltransferase | a long-chain fatty acyl-CoA + glycerone phosphate -> a 1-long-chain acyl-glycerone 3-phosphate + CoA | cytosol | - | (S_latissima_F_contig2109_6419_1) or (S_latissima_F_contig112_993_1) or (S_latissima_F_contig94_17141_1) | -
1-acyl-glycerone-3-phosphate:long-chain-alcohol O-3-phospho-2-oxopropanyltransferase | a 1-long-chain acyl-glycerone 3-phosphate + a long-chain fatty alcohol -> a 1-alkyl-glycerone 3-phosphate + a long-chain fatty acid + H+ | cytosol | - | S_latissima_F_contig661_14366_1 and S_latissima_F_contig661_14367_1 | -
acyl/alkyl-DHAP reductase | a 1-alkyl-glycerone 3-phosphate + NADPH + H+ -> a 1-alkyl-sn-glycerol 3-phosphate + NADP+ | cytosol | - | S_latissima_F_contig1219_1686_1 | -
choline kinase | choline + ATP -> H+ + phosphocholine + ADP | cytosol | - | (S_latissima_F_contig1752_4825_1) or (S_latissima_F_contig597_13736_1) or (S_latissima_F_contig597_13736_1 and S_latissima_F_contig72_15072_1) or (S_latissima_F_contig1708_4663_1) | -
CTP:choline-phosphate cytidylyltransferase | CTP + phosphocholine + H+ -> CDP-choline + diphosphate | cytosol | - | (S_latissima_F_contig310_9517_1) or (S_latissima_F_contig83_16167_1) | -
diacylglycerol cholinephosphotransferase | a 2-acyl-1-alkyl-sn-glycerol + CDP-choline -> a plasmanylcholine + CMP + H+ | cytosol | - | (S_latissima_F_contig1011_137_1) or (S_latissima_F_contig1534_3744_1) or (S_latissima_F_contig760_15456_1) | -
ATP:ethanolamine O-phosphotransferase | ethanolamine + ATP -> H+ + O-phosphoethanolamine + ADP | cytosol | - | (S_latissima_F_contig1752_4825_1) or (S_latissima_F_contig597_13736_1) or (S_latissima_F_contig597_13736_1 and S_latissima_F_contig72_15072_1) or (S_latissima_F_contig1708_4663_1) or (S_latissima_F_contig72_15072_1) | -
CTP:ethanolamine-phosphate cytidylyltransferase | H+ + O-phosphoethanolamine + CTP -> CDP-ethanolamine + diphosphate | cytosol | - | S_latissima_F_contig729_15155_1 | -
ethanolaminephosphotransferase | CDP-ethanolamine + a 2-acyl-1-alkyl-sn-glycerol -> CMP + H+ + a plasmanylethanolamine | cytosol | - | (S_latissima_F_contig283_8840_1) or (S_latissima_F_contig760_15456_1) | -
RXN-17730 | a 2-acyl-1-alkyl-sn-glycerol 3-phosphate + H2O -> a 2-acyl-1-alkyl-sn-glycerol + phosphate | cytosol | - | (S_latissima_F_contig984_17558_1) or (S_latissima_F_contig909_16901_1 and S_latissima_F_contig909_16902_1) or (S_latissima_F_contig1357_2639_1) or (S_latissima_F_contig956_17287_1) or (S_latissima_F_contig182_5133_1) or (S_latissima_F_contig52_12904_1) or (S_latissima_F_contig909_16899_1 and S_latissima_F_contig909_16901_1 and S_latissima_F_contig909_16902_1) or (S_latissima_F_contig956_17287_1 and S_latissima_F_contig182_5133_1) | -
RXN-17734 | a plasmenylethanolamine + H2O -> a 2-acyl-1-Z-alk-1-enyl-sn-glycerol + O-phosphoethanolamine + H+ | cytosol | - | S_latissima_F_contig262_8196_1 | -